L-isoleucine biosynthesis in Emergomyces pasteurianus Ep9510

Class: Amino-acid biosynthesis. Proteins placed by automatic annotation (unreviewed entries).

Sub-pathway: 2-oxobutanoate from L-threonine
Step 1 of 1: threonine ammonia-lyase (EC 4.3.1.19). Genes: AJ78_00123 (A0A1J9PU45)
  L-threonine = 2-oxobutanoate + NH4(+) [RHEA:22108]

Sub-pathway: L-isoleucine from 2-oxobutanoate
Step 1 of 4: acetolactate synthase (EC 2.2.1.6). Genes: AJ78_01850 (A0A1J9PPJ2)
  2 pyruvate + H(+) = (2S)-2-acetolactate + CO2 [RHEA:25249]
Step 2 of 4: ketol-acid reductoisomerase (NADP(+)) (EC 1.1.1.86); ketol-acid reductoisomerase [NAD(P)(+)] (EC 1.1.1.383). Genes: AJ78_08231 (A0A1J9Q3P7)
  (2R)-2,3-dihydroxy-3-methylbutanoate + NADP(+) = (2S)-2-acetolactate + NADPH + H(+) [RHEA:22068]
  (2R,3R)-2,3-dihydroxy-3-methylpentanoate + NADP(+) = (S)-2-ethyl-2-hydroxy-3-oxobutanoate + NADPH + H(+) [RHEA:13493]
Step 3 of 4: dihydroxy-acid dehydratase (EC 4.2.1.9). Genes: AJ78_07181 (A0A1J9P7W7)
  (2R)-2,3-dihydroxy-3-methylbutanoate = 3-methyl-2-oxobutanoate + H2O [RHEA:24809]
  (2R,3R)-2,3-dihydroxy-3-methylpentanoate = (S)-3-methyl-2-oxopentanoate + H2O [RHEA:27694]
Step 3 of 4: dihydroxy-acid dehydratase (EC 4.2.1.9). Genes: AJ78_03497 (A0A1J9PIL8)
  (2R,3R)-2,3-dihydroxy-3-methylpentanoate = (S)-3-methyl-2-oxopentanoate + H2O [RHEA:27694]
  (2R)-2,3-dihydroxy-3-methylbutanoate = 3-methyl-2-oxobutanoate + H2O [RHEA:24809]

Not placed at a step:
Other members. Genes: AJ78_01127 (A0A1J9PQZ4)
